KBase model GCF_000328665.1: Glycine, serine and threonine metabolism
Organism: Methanomethylovorans hollandica DSM 15978
14 reactions and 13 genes.
The model file names no subsystems; reactions are grouped by the subsystem or pathway that their identifiers have in BiGG, VMH, KEGG or MetaCyc, so a group may be only a fragment of its pathway.

- NAD + Dihydrolipolprotein ⇌ NADH + H+ + Lipoylprotein in the cytosol. dihydrolipoylprotein:NAD+ oxidoreductase (EC 1.8.1.4), encoded by METHO_RS11505.
- ATP + L-Aspartate ⇌ ADP + 4-Phospho-L-aspartate in the cytosol. ATP:L-aspartate 4-phosphotransferase (EC 2.7.2.4), encoded by METHO_RS09985.
- NADPH + H+ + 4-Phospho-L-aspartate → NADP + Phosphate + L-Aspartate4-semialdehyde in the cytosol. L-Aspartate-4-semialdehyde:NADP+ oxidoreductase (phosphorylating) (EC 1.2.1.11), encoded by asd [METHO_RS00620].
- NAD + L-Homoserine ⇌ NADH + H+ + L-Aspartate4-semialdehyde in the cytosol. L-Homoserine:NAD+ oxidoreductase (EC 1.1.1.3), encoded by METHO_RS08025.
- NADP + L-Homoserine ⇌ NADPH + H+ + L-Aspartate4-semialdehyde in the cytosol. L-Homoserine:NADP+ oxidoreductase (EC 1.1.1.3), encoded by METHO_RS08025.
- ATP + Glycerate ⇌ ADP + H+ + 3-Phosphoglycerate in the cytosol. ATP:(R)-glycerate 3-phosphotransferase (EC 2.7.1.31), encoded by METHO_RS09290.
- NAD + 3-Phosphoglycerate ⇌ NADH + H+ + 3-Phosphonooxypyruvate in the cytosol. 3-Phospho-D-glycerate:NAD+ 2-oxidoreductase (EC 1.1.1.95), encoded by serA [METHO_RS07850].
- L-Glutamate + 3-Phosphonooxypyruvate → 2-Oxoglutarate + phosphoserine in the cytosol. 3-Phosphoserine:2-oxoglutarate aminotransferase (EC 2.6.1.52), no gene assigned.
- H2O + phosphoserine → Phosphate + L-Serine in the cytosol. O-phospho-L-serine phosphohydrolase (EC 3.1.3.3), encoded by METHO_RS01195 and serB [METHO_RS01200] and METHO_RS02460.
- H2O + Glycine + 5-10-Methylenetetrahydrofolate ⇌ L-Serine + Tetrahydrofolate in the cytosol. 5,10-Methylenetetrahydrofolate:glycine hydroxymethyltransferase (EC 2.1.2.1), encoded by glyA [METHO_RS11145].
- L-Serine + Indoleglycerol phosphate → H2O + L-Tryptophan + Glyceraldehyde3-phosphate in the cytosol. L-serine hydro-lyase [adding 1-C-(indol-3-yl)glycerol 3-phosphate; L-tryptophan and glyceraldehyde-3-phosphate-forming] (EC 4.2.1.20), encoded by trpB [METHO_RS04170] and trpA [METHO_RS04165].
- ATP + L-Homoserine → ADP + H+ + O-Phospho-L-homoserine in the cytosol. ATP:L-homoserine O-phosphotransferase (EC 2.7.1.39), no gene assigned.
- H2O + O-Phospho-L-homoserine → Phosphate + L-Threonine in the cytosol. O-phospho-L-homoserine phosphate-lyase (adding water;L-threonine-forming) (EC 4.2.3.1, 4.2.99.2), encoded by thrC [METHO_RS03170].
- L-Alanine + Hydroxypyruvate → Pyruvate + L-Serine in the cytosol. L-Serine:pyruvate aminotransferase (EC 2.6.1.51), no gene assigned.

Genes: METHO_RS11505, METHO_RS09985, METHO_RS09290, glyA, METHO_RS08025, asd, METHO_RS01195, serB, METHO_RS02460, thrC, serA, trpB, trpA